Chloroalkane and chloroalkene degradation in Zhenpiania hominis
Subsystem of 2763644.3 (emmamglass/ProbioticsAndWomensHealth), a genome-scale metabolic model of Zhenpiania hominis. It holds 5 reactions and 8 genes.
The model file names no subsystems; reactions are grouped by the subsystem or pathway that their identifiers have in BiGG, VMH, KEGG or MetaCyc, so a group may be only a fragment of its pathway.
The model names genes by KEGG entries, such as mig:Metig_1207. These are probably homologs, not this organism's own genes.

1. Reduced Ferredoxin:Acetylene Oxidoreductase (Atp-Hydrolysing) (rxn06926_c), EC 1.18.6.1
   Ethyne + H2O + ATP + H+ + Reducedferredoxin <=> Ethylene + ADP + Phosphate + Oxidizedferredoxin  (cytosol)
   Genes: mig:Metig_1207 or ceu:A7L45_06245

2. cis-1,3-Dichloropropene chlorohydrolase (rxn03669_c), EC 3.8.1.5
   cis-1,3-Dichloropropene + H2O <=> H+ + Cl- + cis-3-Chloro-2-propene-1-ol  (cytosol)
   Genes: dia:Dtpsy_1592

3. 1,2-Dichloroethane halidohydrolase (rxn03596_c), EC 3.8.1.5
   Dutch liquid + H2O <=> 2-Chloroethanol + H+ + Cl-  (cytosol)
   Genes: dia:Dtpsy_1592

4. trans-1,3-Dichloropropene chlorohydrolase (rxn03668_c), EC 3.8.1.5
   trans-1,3-Dichloropropene + H2O <=> trans-3-Chloro-2-propene-1-ol + H+ + Cl-  (cytosol)
   Genes: dia:Dtpsy_1592

5. cis-3-Chloro-2-propene-1-ol:NAD+ oxidoreductase (rxn14089_c), EC 1.1.1.1
   cis-3-Chloro-2-propene-1-ol + NAD <=> cis-3-Chloroallyl aldehyde + NADH + H+  (cytosol)
   Genes: mmw:Mmwyl1_2290 or amo:Anamo_1314 or mas:Mahau_2786 or bfr:BF1290 or dsa:Desal_0467